MapMan bin: Enzyme classification > EC_6 ligases
Species: Hordeum vulgare
Database: MapMan bin assignment (PLAZA 5.0)
Identifier: 50.6
Parent bin: Enzyme classification
Child terms with annotated genes: Enzyme classification > EC_6 ligases > EC_6.2 ligase forming carbon-sulfur bond (5)

Enzyme classification > EC_6 ligases > EC_6.2 ligase forming carbon-sulfur bond (5):
Horvu_MOREX_1H01G105500, Horvu_MOREX_3H01G348500, Horvu_MOREX_5H01G256600, Horvu_MOREX_5H01G591800, Horvu_MOREX_7H01G125600
